Organism: Pontixanthobacter aquaemixtae. Proteins placed by automatic annotation (unreviewed entries).

Sub-pathway: L-glutamate from L-proline
Step 2 of 2: L-glutamate gamma-semialdehyde dehydrogenase (EC 1.2.1.88); proline dehydrogenase (EC 1.5.5.2). Genes: putA (GRI41_12730, A0A844ZW63)
  L-glutamate 5-semialdehyde + NAD(+) + H2O = L-glutamate + NADH + 2 H(+) [RHEA:30235]
  L-proline + a quinone = (S)-1-pyrroline-5-carboxylate + a quinol + H(+) [RHEA:23784]

Pathway: L-proline degradation into L-glutamate (amino-acid degradation) in Pontixanthobacter aquaemixtae.
